# Inositol phosphate metabolism - Pelobacter propionicus
KEGG pathway ppd00562
Organism: Pelobacter propionicus (Prokaryotes > Bacteria > Thermodesulfobacteriota > Pelobacter)
Projected from a reference pathway through KEGG orthologs, so not all of it need apply to this organism.
Class: Metabolism > Carbohydrate metabolism

Reactions
- 1D-myo-Inositol 3-phosphate => myo-Inositol. 1D-myo-Inositol 3-phosphate + H2O <=> myo-Inositol + Orthophosphate (R01187, EC 3.1.3.25). Catalysed by myo-inositol-1(or 4)-monophosphatase: Ppro_0018.
- Inositol 1-phosphate => myo-Inositol. Inositol 1-phosphate + H2O <=> myo-Inositol + Orthophosphate (R01185, EC 3.1.3.25). Catalysed by myo-inositol-1(or 4)-monophosphatase: Ppro_0018.
- Glycerone phosphate => D-Glyceraldehyde 3-phosphate. D-Glyceraldehyde 3-phosphate <=> Glycerone phosphate (R01015, EC 5.3.1.1). Catalysed by triosephosphate isomerase (TIM): Ppro_1695.
- myo-Inositol 4-phosphate => myo-Inositol. myo-Inositol 4-phosphate + H2O <=> myo-Inositol + Orthophosphate (R01186, EC 3.1.3.25). Catalysed by myo-inositol-1(or 4)-monophosphatase: Ppro_0018.
